Valine, leucine and isoleucine degradation in Bacteroides ndongoniae (metagenomic species pangenome msp_0217)
Subsystem of Gut microbiome atlas model msp_0217, a genome-scale metabolic model of Bacteroides ndongoniae (metagenomic species pangenome msp_0217). It holds 7 reactions.
The model file names no subsystems; reactions are grouped by the subsystem or pathway that their identifiers have in BiGG, VMH, KEGG or MetaCyc, so a group may be only a fragment of its pathway.

reaction | equation | compartment | EC | gene rule | PMID
(R)-2-Methyl-3-oxopropanoyl-CoA CoA-carbonylmutase | L-methylmalonyl-CoA <=> Succinyl-CoA | cytosol | 5.4.99.2 | - | -
L-Leucine:2-oxoglutarate aminotransferase | 2-Oxoglutarate + L-Leucine <=> L-Glutamate + 4MOP | cytosol | 2.6.1.42, 2.6.1.6, 2.6.1.67 | - | -
L-Valine:2-oxoglutarate aminotransferase | 2-Oxoglutarate + L-Valine <=> L-Glutamate + 3-Methyl-2-oxobutanoate | cytosol | 2.6.1.42, 2.6.1.6 | - | -
L-Isoleucine:2-oxoglutarate aminotransferase | 2-Oxoglutarate + L-Isoleucine <=> L-Glutamate + 3MOP | cytosol | 2.6.1.42 | - | -
Propanoyl-CoA:carbon-dioxide ligase (ADP-forming) | ATP + Propionyl-CoA + H2CO3 => ADP + Phosphate + H+ + D-methylmalonyl-CoA | cytosol | 6.4.1.3 | - | -
(R)-2-Methyl-3-oxopropanoyl-CoA 2-epimerase | L-methylmalonyl-CoA <=> D-methylmalonyl-CoA | cytosol | 5.1.99.1 | - | -
3-Methylbutanoyl-CoA:(acceptor) 2,3-oxidoreductase | FADH2 + Dimethylacryloyl-CoA => FAD + Isovaleryl-CoA | cytosol | 1.3.99.3, 1.3.99.10 | - | -